Pathway: Folate biosynthesis - Phocaeicola salanitronis
KEGG pathway bsa00790
Organism: Phocaeicola salanitronis (Prokaryotes > Bacteria > Bacteroidota > Phocaeicola)
Genes are placed on KEGG's reference pathway by orthology. The organism may not use every step.
Class: Metabolism > Metabolism of cofactors and vitamins

Tetrahydrofolate biosynthesis, GTP => THF (module M00126, complete in this genome):
1. GTP => Formamidopyrimidine nucleoside triphosphate. GTP + H2O <=> Formamidopyrimidine nucleoside triphosphate (R00428, EC 3.5.4.16). Catalysed by GTP cyclohydrolase IA: Bacsa_2492.
2. Formamidopyrimidine nucleoside triphosphate => 2,5-Diaminopyrimidine nucleoside triphosphate. Formamidopyrimidine nucleoside triphosphate + H2O <=> 2,5-Diaminopyrimidine nucleoside triphosphate + Formate (R05046, EC 3.5.4.16). Catalysed by GTP cyclohydrolase IA: Bacsa_2492.
3. 2,5-Diaminopyrimidine nucleoside triphosphate <=> 2,5-Diamino-6-(5'-triphosphoryl-3',4'-trihydroxy-2'-oxopentyl)-amino-4-oxopyrimidine (R05048, EC 3.5.4.16). Catalysed by GTP cyclohydrolase IA: Bacsa_2492.
4. 2,5-Diamino-6-(5'-triphosphoryl-3',4'-trihydroxy-2'-oxopentyl)-amino-4-oxopyrimidine => 7,8-Dihydroneopterin 3'-triphosphate. 7,8-Dihydroneopterin 3'-triphosphate + H2O <=> 2,5-Diamino-6-(5'-triphosphoryl-3',4'-trihydroxy-2'-oxopentyl)-amino-4-oxopyrimidine (R04639, EC 3.5.4.16). Catalysed by GTP cyclohydrolase IA: Bacsa_2492.
5. 7,8-Dihydroneopterin 3'-triphosphate => Dihydroneopterin phosphate. Reaction R04638. No gene is listed for this step.
6. Dihydroneopterin phosphate => 7,8-Dihydroneopterin. Reaction R04621. No gene is listed for this step.
  Alternative to steps 5-6: 7,8-Dihydroneopterin 3'-triphosphate => 7,8-Dihydroneopterin. 7,8-Dihydroneopterin 3'-triphosphate + 3 H2O <=> 7,8-Dihydroneopterin + 3 Orthophosphate (R04620, EC 3.1.3.1). Catalysed by alkaline phosphatase: Bacsa_2044.
7. 7,8-Dihydroneopterin => 6-(Hydroxymethyl)-7,8-dihydropterin. 7,8-Dihydroneopterin <=> Glycolaldehyde + 6-(Hydroxymethyl)-7,8-dihydropterin (R03504, EC 4.1.2.25). Catalysed by 7,8-dihydroneopterin aldolase/epimerase/oxygenase: Bacsa_0106.
8. 6-(Hydroxymethyl)-7,8-dihydropterin => 6-Hydroxymethyl-7,8-dihydropterin diphosphate. ATP + 6-(Hydroxymethyl)-7,8-dihydropterin <=> AMP + 6-Hydroxymethyl-7,8-dihydropterin diphosphate (R03503, EC 2.7.6.3). Catalysed by 2-amino-4-hydroxy-6-hydroxymethyldihydropteridine diphosphokinase: Bacsa_0622, Bacsa_2307.
9. From the product of step 7: 6-(Hydroxymethyl)-7,8-dihydropterin => Dihydropteroate. 6-(Hydroxymethyl)-7,8-dihydropterin + 4-Aminobenzoate <=> Dihydropteroate + H2O (R03066, EC 2.5.1.15). Catalysed by dihydropteroate synthase: Bacsa_1485.
10. From the product of step 8: 6-Hydroxymethyl-7,8-dihydropterin diphosphate => Dihydropteroate. 6-Hydroxymethyl-7,8-dihydropterin diphosphate + 4-Aminobenzoate <=> Diphosphate + Dihydropteroate (R03067, EC 2.5.1.15). Catalysed by dihydropteroate synthase: Bacsa_1485.
11. Dihydropteroate => Dihydrofolate. ATP + Dihydropteroate + L-Glutamate <=> ADP + Orthophosphate + Dihydrofolate (R02237, EC 6.3.2.12, 6.3.2.17). Catalysed by dihydrofolate synthase / folylpolyglutamate synthase: Bacsa_0917.
12. Dihydrofolate <=> Tetrahydrofolate. Tetrahydrofolate + NAD+ <=> Dihydrofolate + NADH + H+ (R00936, EC 1.5.1.3). Catalysed by dihydrofolate reductase: Bacsa_1259. Alternatively: Tetrahydrofolate + NADP+ <=> Dihydrofolate + NADPH + H+ (R00939, EC 1.5.1.3). Catalysed by dihydrofolate reductase: Bacsa_1259.

PreQ1 biosynthesis, GTP => 7-Aminomethyl-7-deazaguanine (module M00988, complete in this genome):
1. GTP => Formamidopyrimidine nucleoside triphosphate. Reaction R00428 (Bacsa_2492), as in step 1 of module M00126.
2. Formamidopyrimidine nucleoside triphosphate => 2,5-Diaminopyrimidine nucleoside triphosphate. Reaction R05046 (Bacsa_2492), as in step 2 of module M00126.
3. 2,5-Diaminopyrimidine nucleoside triphosphate => 2,5-Diamino-6-(5'-triphosphoryl-3',4'-trihydroxy-2'-oxopentyl)-amino-4-oxopyrimidine. Reaction R05048 (Bacsa_2492), as in step 3 of module M00126.
4. 2,5-Diamino-6-(5'-triphosphoryl-3',4'-trihydroxy-2'-oxopentyl)-amino-4-oxopyrimidine => 7,8-Dihydroneopterin 3'-triphosphate. Reaction R04639 (Bacsa_2492), as in step 4 of module M00126.
5. 7,8-Dihydroneopterin 3'-triphosphate => 6-Carboxy-5,6,7,8-tetrahydropterin. 7,8-Dihydroneopterin 3'-triphosphate + H2O <=> 6-Carboxy-5,6,7,8-tetrahydropterin + Acetaldehyde + Triphosphate (R09959, EC 4.1.2.50). Catalysed by 6-pyruvoyltetrahydropterin/6-carboxytetrahydropterin synthase: Bacsa_2503.
6. 6-Carboxy-5,6,7,8-tetrahydropterin => 7-Carboxy-7-carbaguanine. 6-Carboxy-5,6,7,8-tetrahydropterin <=> 7-Carboxy-7-carbaguanine + Ammonia (R10002, EC 4.3.99.3). Catalysed by 7-carboxy-7-deazaguanine synthase: Bacsa_2502.
7. 7-Carboxy-7-carbaguanine => 7-Cyano-7-carbaguanine. 2 ATP + Ammonia + 7-Carboxy-7-carbaguanine <=> 2 AMP + 2 Diphosphate + 7-Cyano-7-carbaguanine (R09978, EC 6.3.4.20). Catalysed by 7-cyano-7-deazaguanine synthase: Bacsa_1422.
8. 7-Cyano-7-carbaguanine => 7-Aminomethyl-7-carbaguanine. 7-Aminomethyl-7-carbaguanine + 2 NADP+ <=> 7-Cyano-7-carbaguanine + 2 NADPH + 2 H+ (R07605, EC 1.7.1.13). Catalysed by 7-cyano-7-deazaguanine reductase: Bacsa_1421.

Further reactions:
  GTP => 2,5-Diamino-6-(5-phospho-D-ribosylamino)pyrimidin-4(3H)-one. GTP + 4 H2O <=> Formate + 2,5-Diamino-6-(5-phospho-D-ribosylamino)pyrimidin-4(3H)-one + 2 Orthophosphate (R00425, EC 3.5.4.25). Catalysed by 3,4-dihydroxy 2-butanone 4-phosphate synthase / GTP cyclohydrolase II: Bacsa_3290.
  7,8-Dihydroneopterin 3'-triphosphate => 6-Pyruvoyltetrahydropterin. 7,8-Dihydroneopterin 3'-triphosphate <=> 6-Pyruvoyltetrahydropterin + Triphosphate (R04286, EC 4.2.3.12). Catalysed by 6-pyruvoyltetrahydropterin/6-carboxytetrahydropterin synthase: Bacsa_2503.
  7,8-Dihydroneopterin => 7,8-Dihydroxanthopterin. 7,8-Dihydroneopterin + Oxygen <=> 7,8-Dihydroxanthopterin + Formate + Glycolaldehyde (R11037, EC 1.13.11.81). Catalysed by 7,8-dihydroneopterin aldolase/epimerase/oxygenase: Bacsa_0106.
  7,8-Dihydroneopterin <=> 7,8-Dihydromonapterin (R11073, EC 5.1.99.8). Catalysed by 7,8-dihydroneopterin aldolase/epimerase/oxygenase: Bacsa_0106.
  Dihydrofolate <=> Folate. Dihydrofolate + NAD+ <=> Folate + NADH + H+ (R02235, EC 1.5.1.3). Catalysed by dihydrofolate reductase: Bacsa_1259.
  Folate => Tetrahydrofolate. Tetrahydrofolate + 2 NAD+ <=> Folate + 2 NADH + 2 H+ (R00937, EC 1.5.1.3). Catalysed by dihydrofolate reductase: Bacsa_1259.
  Tetrahydrofolate <=> THF-L-glutamate. ATP + Tetrahydrofolate + L-Glutamate <=> ADP + Orthophosphate + THF-L-glutamate (R00942, EC 6.3.2.17). Catalysed by dihydrofolate synthase / folylpolyglutamate synthase: Bacsa_0917.
  Folate => Tetrahydrofolate. Tetrahydrofolate + 2 NADP+ <=> Folate + 2 NADPH + 2 H+ (R00940, EC 1.5.1.3). Catalysed by dihydrofolate reductase: Bacsa_1259.
  Dihydrofolate <=> Folate. Dihydrofolate + NADP+ <=> Folate + NADPH + H+ (R02236, EC 1.5.1.3). Catalysed by dihydrofolate reductase: Bacsa_1259.
  7,8-Dihydrobiopterin => Tetrahydrobiopterin. Tetrahydrobiopterin + NADP+ <=> 7,8-Dihydrobiopterin + NADPH + H+ (R11765, EC 1.5.1.3). Catalysed by dihydrofolate reductase: Bacsa_1259.
  THF-polyglutamate <=> THF-polyglutamate. ATP + THF-polyglutamate(n) + L-Glutamate <=> ADP + Orthophosphate + THF-polyglutamate(n+1) (R04241, EC 6.3.2.17). Catalysed by dihydrofolate synthase / folylpolyglutamate synthase: Bacsa_0917.

Modules complete in this genome:
  Tetrahydrofolate biosynthesis, GTP => THF (M00126)
  PreQ1 biosynthesis, GTP => 7-Aminomethyl-7-deazaguanine (M00988)
